A KEGG organism pathway
Organism: Spiroplasma syrphidicola (Prokaryotes > Bacteria > Mycoplasmatota > Spiroplasma)
Genes are placed on KEGG's reference pathway by orthology. The organism may not use every step.
Only part of this genome's gene assignments is listed here.

[Genes]
  pnp (SSYRP_v1c08660): polyribonucleotide nucleotidyltransferase [K00962; EC 2.7.7.8]
  dnaC (SSYRP_v1c02100): replicative DNA helicase [K02314; EC 5.6.2.3]
  dnaG1 (SSYRP_v1c03480): DNA primase [K02316; EC 2.7.7.101]
  dnaG2 (SSYRP_v1c04860): DNA primase [K02316; EC 2.7.7.101]
  polA (SSYRP_v1c09950): DNA polymerase I [K02335; EC 2.7.7.7]
  dnaE (SSYRP_v1c07960): DNA polymerase III subunit alpha [K02337; EC 2.7.7.7]
  dnaN (SSYRP_v1c00020): DNA polymerase III subunit beta [K02338; EC 2.7.7.7]
  holA (SSYRP_v1c01340): DNA polymerase III subunit delta [K02340; EC 2.7.7.7]
  holB (SSYRP_v1c00100): DNA polymerase III subunit delta' [K02341; EC 2.7.7.7]
  dnaX (SSYRP_v1c00070): DNA polymerase III subunit gamma/tau [K02343; EC 2.7.7.7]
  dnaB (SSYRP_v1c01610): replication initiation and membrane attachment protein [K03346]
  ruvA (SSYRP_v1c05950): holliday junction DNA helicase RuvA [K03550]
  ruvB (SSYRP_v1c05940): holliday junction DNA helicase RuvB [K03551; EC 5.6.2.4]
  recA (SSYRP_v1c05070): recombination protein RecA [K03553]
  recD (SSYRP_v1c04070): exodeoxyribonuclease V alpha subunit [K03581; EC 3.1.11.5]
  recO (SSYRP_v1c03460): DNA repair protein RecO (recombination protein O) [K03584]
  pcrA (SSYRP_v1c02450): ATP-dependent DNA helicase UvrD/PcrA/SRS2 [K03657; EC 5.6.2.4]
  recU (SSYRP_v1c07530): recombination protein U [K03700]
  polC (SSYRP_v1c03440): DNA polymerase III subunit alpha, Gram-positive type [K03763; EC 2.7.7.7]
  recR (SSYRP_v1c00080): recombination protein RecR [K06187]
  dnaI (SSYRP_v1c01620): primosomal protein DnaI [K11144]

Name of this pathway: Homologous recombination - Spiroplasma syrphidicola
KEGG pathway ssyr03440
Class: Genetic Information Processing > Replication and repair
